A KEGG organism pathway
Organism: Myotis yumanensis (Yuma myotis) (Eukaryotes > Animals > Mammals > Chiroptera)
The steps and any description are KEGG's general ones. This genome's genes are matched to them by orthology.

## Interactions and regulation (reference wiring, genes placed by orthology)
  Key: -> activation, -| inhibition, => induced expression, =| repressed expression, --- binding, -+- dissociation, ..> indirect effect, -/- lost interaction, ... state change.
  ELF1/ELF2 => CASP7
  EIF2AK3 -> ATF4
  CASP8 -> CASP7
  CASP7 -| BTF3L4/BTF3; LMNB1/LMNB2; EIF5; PARP1
  EGFR -> KRAS
  KRAS -> BRAF
  BRAF -> MAPK1/MAPK3
  TRAF4 -> MAP3K5
  MAP3K5 -> MAPK10/MAPK9/MAPK8 (indirect effect)
  MAPK10/MAPK9/MAPK8 -> JUN (phosphorylation)
  JUN => DUSP10
  DUSP10 -| MAPK10/MAPK9/MAPK8
  ATM -> TP63
  ATR -> TP63
  TRAF6 -> the complex of TAB2 + MAP3K7
  MAP3K7 -> MAP2K7 (phosphorylation)
  MAP2K7 -> MAPK10/MAPK9/MAPK8 (phosphorylation)

## Genes
  BTF3L4 (139003362): nascent polypeptide-associated complex subunit beta [K01527]
  BTF3 (139008666): nascent polypeptide-associated complex subunit beta [K01527]
  APAF1 (139007440): apoptotic protease-activating factor [K02084]
  BOK (139015170): Bcl-2-related ovarian killer protein [K02561]
  TRAF6 (139018874): (RefSeq) TNF receptor-associated factor 6 [K03175; EC 2.3.2.27]
  EIF5 (139008306): translation initiation factor 5 [K03262]
  PRDX2 (139011048): peroxiredoxin 2/4 [K03386; EC 1.11.1.24]
  139012933: peroxiredoxin 2/4 [K03386; EC 1.11.1.24]
  EGFR (139016584): epidermal growth factor receptor [K04361; EC 2.7.10.1]
  BRAF (139016258): B-Raf proto-oncogene serine/threonine-protein kinase [K04365; EC 2.7.11.1]
  MAPK1 (138997965): mitogen-activated protein kinase 1/3 [K04371; EC 2.7.11.24]
  MAPK3 (139009286): mitogen-activated protein kinase 1/3 [K04371; EC 2.7.11.24]
  ATF4 (139007581): cyclic AMP-dependent transcription factor ATF-4 [K04374]
  CASP7 (139021723): caspase 7 [K04397; EC 3.4.22.60]
  CASP8 (139014915): caspase 8 [K04398; EC 3.4.22.61]
  TAB2 (139012099): TAK1-binding protein 2 [K04404]
  MAP3K5 (139012195): mitogen-activated protein kinase kinase kinase 5 [K04426; EC 2.7.11.25]
  MAP3K7 (139012324): mitogen-activated protein kinase kinase kinase 7 [K04427; EC 2.7.11.25]
  MAP2K7 (139011252): mitogen-activated protein kinase kinase 7 [K04431; EC 2.7.12.2]
  MAPK10 (138993863): mitogen-activated protein kinase 8/9/10 (c-Jun N-terminal kinase) [K04440; EC 2.7.11.24]
  MAPK9 (139011301): mitogen-activated protein kinase 8/9/10 (c-Jun N-terminal kinase) [K04440; EC 2.7.11.24]
  MAPK8 (139022111): mitogen-activated protein kinase 8/9/10 (c-Jun N-terminal kinase) [K04440; EC 2.7.11.24]
  JUN (139003413): transcription factor AP-1 [K04448]
  ATM (139017489): serine-protein kinase ATM [K04728; EC 2.7.11.1]
  TSPO (139007638): translocator protein [K05770]
  TSPO2 (139013233): translocator protein [K05770]
  MFN2 (139002880): (RefSeq) mitofusin-2 isoform X1 [K06030; EC 3.6.5.-]
  ATR (139003713): serine/threonine-protein kinase ATR [K06640; EC 2.7.11.1]
  LMNB1 (139008850): lamin B [K07611]
  LMNB2 (139010807): lamin B [K07611]
  KRAS (139007267): (RefSeq) GTPase KRas isoform X1 [K07827]
  RHOT1 (138994748): mitochondrial Rho GTPase 1 [K07870; EC 3.6.5.-]
  HTRA2 (139020030): HtrA serine peptidase 2 [K08669; EC 3.4.21.108]
  138995397: cytochrome c-like [K08738]
  139022150: cytochrome c-like [K08738]
  LATS2 (139006734): serine/threonine-protein kinase LATS1/2 [K08791; EC 2.7.11.1]
  LATS1 (139012093): serine/threonine-protein kinase LATS1/2 [K08791; EC 2.7.11.1]
  EIF2AK3 (139003691): eukaryotic translation initiation factor 2-alpha kinase 3 [K08860; EC 2.7.11.1]
  ELF1 (139006595): E74-like factor 1/2/4 [K09428]
  ELF2 (139010573): E74-like factor 1/2/4 [K09428]
  TRAF4 (138993726): TNF receptor-associated factor 4 [K09848]
  TP63 (139003999): tumor protein p63 [K10149]
  BIRC6 (139019807): baculoviral IAP repeat-containing protein 6 (apollon) [K10586; EC 2.3.2.23]
  SAV1 (139013735): scaffold protein salvador [K16686]
  DNM1L (139007230): (RefSeq) dynamin-1-like protein isoform X1 [K17065; EC 3.6.5.5]
  DUSP10 (138999220): dual specificity protein phosphatase 10 [K20216; EC 3.1.3.16, 3.1.3.48]
  PARP1 (138999097): poly [ADP-ribose] polymerase 1 [K24070; EC 2.4.2.30]

This pathway is Apoptosis - fly - Myotis yumanensis (Yuma myotis).
KEGG pathway myum04214
Class: Cellular Processes > Cell growth and death
